Selenocysteinyl-tRNA(Sec) biosynthesis in Hyphomicrobium album

Class: Aminoacyl-tRNA biosynthesis. Proteins placed by automatic annotation (unreviewed entries).

Sub-pathway: L-seryl-tRNA(Sec) from L-serine and tRNA(Sec)
Step 1 of 1: serine--tRNA ligase (EC 6.1.1.11). Genes: serS (GIW81_17225, A0A6I3KNN8)
  tRNA(Sec) + L-serine + ATP = L-seryl-tRNA(Sec) + AMP + diphosphate + H(+) [RHEA:42580]
  tRNA(Ser) + L-serine + ATP = L-seryl-tRNA(Ser) + AMP + diphosphate + H(+) [RHEA:12292]
